MapMan bin: Photosynthesis > photorespiration > aminotransferase activities > serine-glyoxylate transaminase
Species: Eucalyptus grandis
Database: MapMan bin assignment (PLAZA 5.0)
Identifier: 1.3.3.2
Parent bin: Photosynthesis > photorespiration > aminotransferase activities

Genes assigned to this bin (1):
- LOC104433868 (serine--glyoxylate aminotransferase)
